Organism: Phaseolus vulgaris
Source: PlantRegMap
Method: promoter motif matches that lie in conserved elements or pass the FunTFBS conservation filter

Targets with a functional binding site (FunTFBS) (37):
Phvul.005G171500, Phvul.011G080900, Phvul.010G021500, Phvul.004G096500, Phvul.004G064800, Phvul.001G188100, Phvul.007G241600, Phvul.005G072700, Phvul.002G143700, Phvul.002G069100, Phvul.008G055200, Phvul.008G120600, Phvul.008G125100, Phvul.005G135900, Phvul.001G037100, Phvul.006G207900, Phvul.001G215900, Phvul.002G202500, Phvul.005G135600, Phvul.009G154100, Phvul.007G159800, Phvul.009G151900, Phvul.008G168300, Phvul.011G063800, Phvul.001G253500,
Phvul.010G011900, Phvul.004G077400, Phvul.008G104100, Phvul.009G023400, Phvul.007G140200, Phvul.010G136400, Phvul.009G025700, Phvul.009G128000, Phvul.009G145200, Phvul.010G165600, Phvul.011G057800, Phvul.007G027400

Targets with a motif in a conserved element (80):
Phvul.006G167700 Phvul.005G119500 Phvul.011G088100 Phvul.011G106300 Phvul.007G054700 Phvul.010G084600 Phvul.005G017100 Phvul.010G133500 Phvul.002G269900 Phvul.004G136000 Phvul.005G143500 Phvul.008G114300 Phvul.004G114100 Phvul.007G013000 Phvul.005G027100 Phvul.007G160300 Phvul.001G187400 Phvul.010G161300 Phvul.001G159400 Phvul.004G102800 Phvul.002G235000 Phvul.008G226600 Phvul.007G018200 Phvul.003G185900 Phvul.002G223700
Phvul.003G046300 Phvul.009G110600 Phvul.001G235500 Phvul.001G129500 Phvul.002G270000 Phvul.010G150900 Phvul.005G047300 Phvul.002G247500 Phvul.006G014000 Phvul.007G238300 Phvul.006G077100 Phvul.007G173400 Phvul.002G155900 Phvul.008G100800 Phvul.003G234900 Phvul.002G079100 Phvul.006G183600 Phvul.003G293000 Phvul.008G072700 Phvul.010G126300 Phvul.003G159700 Phvul.001G195800 Phvul.008G058300 Phvul.004G057300 Phvul.003G001300
Phvul.003G244600 Phvul.002G079000 Phvul.002G001500 Phvul.006G108900 Phvul.009G084700 Phvul.002G330900 Phvul.003G096300 Phvul.003G046000 Phvul.002G239700 Phvul.008G280700 Phvul.008G251800 Phvul.003G247000 Phvul.009G057600 Phvul.001G034300 Phvul.002G028100 Phvul.005G160600 Phvul.010G159500 Phvul.008G225500 Phvul.010G161200 Phvul.001G218000 Phvul.005G047500 Phvul.003G166900 Phvul.003G279500 Phvul.011G113300 Phvul.004G005300
Phvul.002G015100 Phvul.007G213400 Phvul.008G226200 Phvul.006G079900 Phvul.003G168300

Regulon: Phvul.003G252400 targets
